4-aminobutanoate degradation in Ophiostoma piceae UAMH 11346

Class: Amino-acid degradation. Proteins placed by automatic annotation (unreviewed entries).

Member: succinate-semialdehyde dehydrogenase (NAD(+)) (EC 1.2.1.24); succinate-semialdehyde dehydrogenase [NAD(P)(+)] (EC 1.2.1.16); succinate-semialdehyde dehydrogenase (NADP(+)) (EC 1.2.1.79). Genes: F503_05197 (S3CB14)
  succinate semialdehyde + NAD(+) + H2O = succinate + NADH + 2 H(+) [RHEA:13217]
  succinate semialdehyde + NADP(+) + H2O = succinate + NADPH + 2 H(+) [RHEA:13213]
